CTP biosynthesis via salvage pathway in Monoraphidium neglectum

Class: Pyrimidine metabolism. Proteins placed by automatic annotation (unreviewed entries).

Sub-pathway: CTP from cytidine
Step 1 of 3: uridine/cytidine kinase (EC 2.7.1.48). Genes: MNEG_8481 (A0A0D2JJJ9)
  uridine + ATP = UMP + ADP + H(+) [RHEA:16825]
  cytidine + ATP = CMP + ADP + H(+) [RHEA:24674]
